Pathway: beta-Alanine metabolism - Klebsiella africana
KEGG pathway kar00410
Organism: Klebsiella africana (Prokaryotes > Bacteria > Enterobacteria > Klebsiella)
Genes are placed on KEGG's reference pathway by orthology. The organism may not use every step.
Class: Metabolism > Metabolism of other amino acids

Reactions:
* Propenoyl-CoA <=> 3-Hydroxypropionyl-CoA. 3-Hydroxypropionyl-CoA <=> Propenoyl-CoA + H2O (R03045, EC 4.2.1.17). Catalysed by enoyl-CoA hydratase: LGL98_13940; 3-hydroxyacyl-CoA dehydrogenase / enoyl-CoA hydratase / 3-hydroxybutyryl-CoA epimerase: fadJ (LGL98_07135); 3-hydroxyacyl-CoA dehydrogenase / enoyl-CoA hydratase / 3-hydroxybutyryl-CoA epimerase / enoyl-CoA isomerase: fadB (LGL98_23965).
* 3-Oxopropanoate => Acetyl-CoA. 3-Oxopropanoate + CoA + NAD+ <=> Acetyl-CoA + CO2 + NADH + H+ (R00705, EC 1.2.1.18, 1.2.1.27). Catalysed by malonate-semialdehyde dehydrogenase (acetylating) / methylmalonate-semialdehyde dehydrogenase: LGL98_22315.
* 3-Oxopropanoate => Acetyl-CoA. 3-Oxopropanoate + CoA + NADP+ <=> Acetyl-CoA + CO2 + NADPH + H+ (R00706, EC 1.2.1.18). Catalysed by malonate-semialdehyde dehydrogenase (acetylating) / methylmalonate-semialdehyde dehydrogenase: LGL98_22315.
* beta-Alanine <=> 3-Oxopropanoate. beta-Alanine + 2-Oxoglutarate <=> 3-Oxopropanoate + L-Glutamate (R00908, EC 2.6.1.19, 2.6.1.55). Catalysed by 4-aminobutyrate aminotransferase: LGL98_01475; 4-aminobutyrate aminotransferase / (S)-3-amino-2-methylpropionate transaminase / 5-aminovalerate transaminase: gabT (LGL98_20075); taurine---2-oxoglutarate transaminase: LGL98_18435.
* beta-Alanine => Pantothenate. ATP + (R)-Pantoate + beta-Alanine <=> AMP + Diphosphate + Pantothenate (R02473, EC 6.3.2.1). Catalysed by pantoate--beta-alanine ligase: panC (LGL98_20730).
* L-Aspartate => beta-Alanine. L-Aspartate <=> beta-Alanine + CO2 (R00489, EC 4.1.1.11). Catalysed by aspartate 1-decarboxylase: panD (LGL98_20735).
* 3-Ureidopropionate <=> beta-Alanine. 3-Ureidopropionate + H2O <=> beta-Alanine + CO2 + Ammonia (R00905, EC 3.5.1.6). Catalysed by beta-ureidopropionase / N-carbamoyl-L-amino-acid hydrolase: LGL98_16470, LGL98_18480.
* 4-Aminobutyraldehyde => 4-Aminobutanoate. 4-Aminobutyraldehyde + NAD+ + H2O <=> 4-Aminobutanoate + NADH + H+ (R02549, EC 1.2.1.19). Catalysed by aminobutyraldehyde dehydrogenase: patD (LGL98_11360).
* 1,3-Diaminopropane => 3-Aminopropanal. 1,3-Diaminopropane + Oxygen + H2O <=> 3-Aminopropanal + Ammonia + Hydrogen peroxide (R03139, EC 1.4.3.21). Catalysed by primary-amine oxidase: tynA (LGL98_13975).
